Protein biosynthesis > translation initiation > mRNA loading > mRNA unwinding factor (eIF4A)
Tripterygium wilfordii, MapMan bin assignment (PLAZA 5.0)

Identifier: 17.4.2.1
Parent bin: Protein biosynthesis > translation initiation > mRNA loading

Genes assigned to this bin (6):
TWI32G0877 TWI34G0576 TWI63G0023 TWI63G1209 TWI75G1170 TWI79G0769
